# Glycine, serine and threonine metabolism - Thioalkalivibrio versutus
KEGG pathway tvr00260
Organism: Thioalkalivibrio versutus (Prokaryotes > Bacteria > other Gammaproteobacteria > Thioalkalivibrio)
The steps and any description are KEGG's general ones. This genome's genes are matched to them by orthology.
Class: Metabolism > Amino acid metabolism

Serine is derived from 3-phospho-D-glycerate, an intermediate of glycolysis, and glycine is derived from serine. Threonine is an essential amino acid, which animals cannot synthesize. In bacteria and plants, threonine is derived from aspartate.

## Glycine cleavage system (module M00621, complete in this genome)
(1) Glycine + Lipoylprotein <=> [Protein]-S8-aminomethyldihydrolipoyllysine + CO2 (R03425, EC 1.4.4.2). Catalysed by glycine cleavage system P protein (glycine dehydrogenase) subunit 1: TVD_04110; glycine cleavage system P protein (glycine dehydrogenase) subunit 2: TVD_04120.
(2) [Protein]-S8-aminomethyldihydrolipoyllysine + Tetrahydrofolate <=> Dihydrolipoylprotein + 5,10-Methylenetetrahydrofolate + Ammonia (R04125, EC 2.1.2.10). Catalysed by glycine cleavage system T protein (aminomethyltransferase): gcvT (TVD_04100).
(3) Dihydrolipoylprotein => Lipoylprotein. Dihydrolipoylprotein + NAD+ <=> Lipoylprotein + NADH + H+ (R03815, EC 1.8.1.4). Catalysed by dihydrolipoyl dehydrogenase: TVD_10160, TVD_12040.
(4) From the substrate of step 2: Glycine + Tetrahydrofolate => Ammonia + 5,10-Methylenetetrahydrofolate. Glycine + Tetrahydrofolate + NAD+ <=> 5,10-Methylenetetrahydrofolate + Ammonia + CO2 + NADH + H+ (R01221, EC 1.4.1.27). Catalysed by glycine cleavage system P protein (glycine dehydrogenase) subunit 1: TVD_04110; glycine cleavage system P protein (glycine dehydrogenase) subunit 2: TVD_04120; dihydrolipoyl dehydrogenase: TVD_10160, TVD_12040; glycine cleavage system T protein (aminomethyltransferase): gcvT; glycine cleavage system H protein: TVD_04105, TVD_08630, TVD_10610, TVD_10620.

## Threonine biosynthesis, aspartate => homoserine => threonine (module M00018, partly present)
(1) L-Aspartate => 4-Phospho-L-aspartate. ATP + L-Aspartate <=> ADP + 4-Phospho-L-aspartate (R00480, EC 2.7.2.4). Catalysed by aspartate kinase: TVD_09185.
(2) 4-Phospho-L-aspartate => L-Aspartate 4-semialdehyde. L-Aspartate 4-semialdehyde + Orthophosphate + NADP+ <=> 4-Phospho-L-aspartate + NADPH + H+ (R02291, EC 1.2.1.11). Catalysed by aspartate-semialdehyde dehydrogenase: TVD_05490.
(3) L-Aspartate 4-semialdehyde <=> L-Homoserine. L-Homoserine + NAD+ <=> L-Aspartate 4-semialdehyde + NADH + H+ (R01773, EC 1.1.1.3). Catalysed by homoserine dehydrogenase: TVD_05740. Alternatively: L-Homoserine + NADP+ <=> L-Aspartate 4-semialdehyde + NADPH + H+ (R01775, EC 1.1.1.3). Catalysed by homoserine dehydrogenase: TVD_05740.
(4) L-Homoserine => O-Phospho-L-homoserine. Reaction R01771. No gene is listed for this step.
(5) O-Phospho-L-homoserine => L-Threonine. O-Phospho-L-homoserine + H2O <=> L-Threonine + Orthophosphate (R01466, EC 4.2.3.1). Catalysed by threonine synthase: TVD_05745.

## Serine biosynthesis, glycerate-3P => serine (module M00020, partly present)
(1) 3-Phospho-D-glycerate <=> 3-Phosphonooxypyruvate. 3-Phospho-D-glycerate + NAD+ <=> 3-Phosphonooxypyruvate + NADH + H+ (R01513, EC 1.1.1.95). Catalysed by D-3-phosphoglycerate dehydrogenase / 2-oxoglutarate reductase: TVD_06490.
(2) 3-Phosphonooxypyruvate <=> O-Phospho-L-serine. O-Phospho-L-serine + 2-Oxoglutarate <=> 3-Phosphonooxypyruvate + L-Glutamate (R04173, EC 2.6.1.52). Catalysed by phosphoserine aminotransferase: TVD_06485.
(3) O-Phospho-L-serine => L-Serine. Reaction R00582. No gene is listed for this step.

## Further reactions
Glycine <=> L-Serine. 5,10-Methylenetetrahydrofolate + Glycine + H2O <=> Tetrahydrofolate + L-Serine (R00945, EC 2.1.2.1). Catalysed by glycine hydroxymethyltransferase: glyA (TVD_04235).
L-Serine => Pyruvate. L-Serine <=> Pyruvate + Ammonia (R00220, EC 4.3.1.19). Catalysed by threonine dehydratase: TVD_11110.
Sarcosine => Betaine. 2 S-Adenosyl-L-methionine + Sarcosine <=> 2 S-Adenosyl-L-homocysteine + Betaine (R10061, EC 2.1.1.157). Catalysed by sarcosine/dimethylglycine N-methyltransferase: TVD_00880.
Glycine <=> Glyoxylate. Glycine + 2-Oxoglutarate <=> Glyoxylate + L-Glutamate (R00372, EC 2.6.1.44). Catalysed by alanine-glyoxylate transaminase / serine-glyoxylate transaminase / serine-pyruvate transaminase: TVD_04205.
Glycine => N,N-Dimethylglycine. 2 S-Adenosyl-L-methionine + Glycine <=> 2 S-Adenosyl-L-homocysteine + N,N-Dimethylglycine (R10060, EC 2.1.1.156). Catalysed by glycine/sarcosine N-methyltransferase: TVD_00875.
L-Threonine => 2-Oxobutanoate. L-Threonine <=> 2-Oxobutanoate + Ammonia (R00996, EC 4.3.1.19). Catalysed by threonine dehydratase: TVD_11110.
L-Serine <=> Hydroxypyruvate. L-Serine + Pyruvate <=> Hydroxypyruvate + L-Alanine (R00585, EC 2.6.1.51). Catalysed by alanine-glyoxylate transaminase / serine-glyoxylate transaminase / serine-pyruvate transaminase: TVD_04205.
L-Serine <=> Glycine. L-Serine + Glyoxylate <=> Hydroxypyruvate + Glycine (R00588, EC 2.6.1.45). Catalysed by alanine-glyoxylate transaminase / serine-glyoxylate transaminase / serine-pyruvate transaminase: TVD_04205.
L-Serine => Phosphatidylserine. CDP-diacylglycerol + L-Serine <=> CMP + Phosphatidylserine (R01800, EC 2.7.8.8). Catalysed by CDP-diacylglycerol---serine O-phosphatidyltransferase: TVD_10490.
L-Serine => L-Tryptophan. L-Serine + Indoleglycerol phosphate <=> L-Tryptophan + D-Glyceraldehyde 3-phosphate + H2O (R02722, EC 4.2.1.20). Catalysed by tryptophan synthase alpha chain: TVD_05520; tryptophan synthase beta chain: TVD_05515, TVD_08750.
D-Glycerate <=> Hydroxypyruvate. D-Glycerate + NAD+ <=> Hydroxypyruvate + NADH + H+ (R01388, EC 1.1.1.29). Catalysed by glycerate dehydrogenase: TVD_07425.
D-Glycerate => 2-Phospho-D-glycerate. D-Glycerate + ATP <=> 2-Phospho-D-glycerate + ADP (R08572, EC 2.7.1.165). Catalysed by glycerate 2-kinase: TVD_02700.
2-Phospho-D-glycerate <=> 3-Phospho-D-glycerate (R01518, EC 5.4.2.12). Catalysed by 2,3-bisphosphoglycerate-independent phosphoglycerate mutase: TVD_13725.

## Compounds on the reference map, across all species
CO2; Ammonia; Pyruvate; Glycine; Glyoxylate; L-Aspartate; L-Serine; L-Tryptophan; L-Cysteine; Tetrahydrofolate; 2-Oxobutanoate; Choline; 5,10-Methylenetetrahydrofolate; Hydroxypyruvate; L-Threonine; 3-Phospho-D-glycerate; Sarcosine; D-Glycerate; L-Homoserine; Creatine; 5-Aminolevulinate; L-Aspartate 4-semialdehyde; Methylglyoxal; Betaine aldehyde; Guanidinoacetate; 2-Phospho-D-glycerate; Betaine; D-Serine; 1,3-Diaminopropane; O-Phospho-L-serine; N,N-Dimethylglycine; O-Phospho-L-homoserine; [Protein]-S8-aminomethyldihydrolipoyllysine; Aminoacetone; Lipoylprotein; L-Cystathionine; Phosphatidylserine; Dihydrolipoylprotein; 4-Phospho-L-aspartate; (R)-1-Aminopropan-2-ol; 3-Phosphonooxypyruvate; L-2,4-Diaminobutanoate; L-2-Amino-3-oxobutanoic acid; L-Allothreonine; Ectoine; N(gamma)-Acetyldiaminobutyrate; 5-Hydroxyectoine; N(alpha)-Acetyl-L-2,4-diaminobutyrate; (2S,3S)-2-Acetamido-3-hydroxy-4-aminobutyrate; 4-Amino-L-allothreonine

## Modules complete in this genome
Glycine cleavage system (M00621)

## Related pathways
Glycolysis / Gluconeogenesis; Citrate cycle (TCA cycle); Purine metabolism; Alanine, aspartate and glutamate metabolism; Cysteine and methionine metabolism; Valine, leucine and isoleucine biosynthesis; Lysine biosynthesis; Arginine and proline metabolism; Cyanoamino acid metabolism; D-Amino acid metabolism; Glycerophospholipid metabolism; Pyruvate metabolism; Glyoxylate and dicarboxylate metabolism; Propanoate metabolism; Methane metabolism; Porphyrin metabolism; Sulfur metabolism
